Fatty acid beta-oxidation in Halarchaeum rubridurum

Class: Lipid metabolism. Proteins placed by automatic annotation (unreviewed entries).

Other members. Genes: GCM10009017_07370 (A0A830FQ37), GCM10009017_00610 (A0A830FWS3)
